A0A0G2K2R3
Organism: Rattus norvegicus (translated from human by orthology)
Identifier: A0A0G2K2R3

Regulation collected from pathway and interaction resources:
- A0A8I6GI01 activates A0A0G2K2R3 [SIGNOR; PMID 19022774]
- Kmt2a activates A0A0G2K2R3 [SPIKE; PMID 15941828]
- Ptpn6 acts on A0A0G2K2R3 [DEPOD, HPRD, HPRD-phos; PMID 12145285]
- A0A0G2K2R3 induces transcription of A0A0G2K2R3 [ExTRI, HTRI, HTRIdb, DoRothEA confidence D; PMID 11746833, 11747087, 15236964, 16424022, 16580301, 18653720, 21471217]
- A6KC47 induces transcription of A0A0G2K2R3 [ExTRI, HOCOMOCO, PAZAR, TRRUST, DoRothEA confidence A; PMID 15905361, 9528762]
- A0A0G2K557 represses transcription of A0A0G2K2R3 [SIGNOR; PMID 20565746]
- A6K0R5 represses transcription of A0A0G2K2R3 [ARACNe-GTEx, DoRothEA-A, ExTRI, HTRI, HTRIdb, JASPAR, SIGNOR, TRRUST, DoRothEA confidence A; PMID 17688409]
- Crebbp induces transcription of A0A0G2K2R3 [TRRUST; PMID 16849538]
- Esr1 induces transcription of A0A0G2K2R3 [DoRothEA-A, HTRI, HTRIdb, RegNetwork, TRED, DoRothEA confidence A; PMID 17311863]
- Esr2 induces transcription of A0A0G2K2R3 [HTRI, HTRIdb, DoRothEA confidence D; PMID 17311863]
- Ezh2 represses transcription of A0A0G2K2R3 [ExTRI, SIGNOR; PMID 20565746]
- Fli1 represses transcription of A0A0G2K2R3 [ExTRI, SIGNOR; PMID 17688409]
- Gata1 (Erythroid transcription factor) represses transcription of A0A0G2K2R3 [ExTRI, NTNU.Curated, SIGNOR; PMID 17688409]
- Gzf1 (GDNF-inducible zinc finger protein 1) represses transcription of A0A0G2K2R3 [ExTRI, GEREDB, GOA, TRRUST, DoRothEA confidence D; PMID 16049025]
- Setbp1 induces transcription of A0A0G2K2R3 [SIGNOR; PMID 22566606]
- Wt1 induces transcription of A0A0G2K2R3 [TRRUST, DoRothEA confidence D; PMID 23888944]
- Transcription factors without a cited paper, each regulates transcription of A0A0G2K2R3: Kmt2a [TFe, DoRothEA confidence A]
- Binding partners, no direction known: Pbx1 [HPRD, InnateDB; PMID 12145285, 14512427]